5-phospho-alpha-D-ribose 1-diphosphate biosynthesis in Haloarcula quadrata

Class: Metabolic intermediate biosynthesis. Proteins placed by automatic annotation (unreviewed entries).

Sub-pathway: 5-phospho-alpha-D-ribose 1-diphosphate from D-ribose 5-phosphate (route I)
Step 1 of 1: ribose-phosphate diphosphokinase (EC 2.7.6.1). Genes: prs (BDK61_0499, A0A495R265)
  D-ribose 5-phosphate + ATP = 5-phospho-alpha-D-ribose 1-diphosphate + AMP + H(+) [RHEA:15609]
